Gluconeogenesis in Leptospira fainei serovar Hurstbridge str. BUT 6

Class: Carbohydrate biosynthesis. Proteins placed by automatic annotation (unreviewed entries).

Member: glucose-6-phosphate isomerase (EC 5.3.1.9). Genes: pgi (LEP1GSC058_2780, S3URX2)
  alpha-D-glucose 6-phosphate = beta-D-fructose 6-phosphate [RHEA:11816]
Member: triose-phosphate isomerase (EC 5.3.1.1). Genes: tpiA (LEP1GSC058_0752, S3V5K5)
  D-glyceraldehyde 3-phosphate = dihydroxyacetone phosphate [RHEA:18585]
Member: phosphoenolpyruvate carboxykinase (ATP) (EC 4.1.1.49). Genes: pckA (LEP1GSC058_3596, S3V168)
  oxaloacetate + ATP = phosphoenolpyruvate + ADP + CO2 [RHEA:18617]
